# Viral life cycle - HIV-1 - Stutzerimonas frequens
KEGG pathway psed03250
Organism: Stutzerimonas frequens (Prokaryotes > Bacteria > other Gammaproteobacteria > Stutzerimonas)
The steps and any description are KEGG's general ones. This genome's genes are matched to them by orthology.
Only part of this genome's gene assignments is listed here.
Class: Genetic Information Processing > Information processing in viruses

Genes:
DM292_05320: peptidylprolyl isomerase A [K03767; EC 5.2.1.8]
